EMBL GEMs Paraburkholderia caballeronis TNe 841: Energy Metabolism
Organism: Paraburkholderia caballeronis TNe 841
3 reactions and 3 genes.
The model file names no subsystems; reactions are grouped by the subsystem or pathway that their identifiers have in BiGG, VMH, KEGG or MetaCyc, so a group may be only a fragment of its pathway.

- 2 Fe3+ [extracellular space] + Ubiquinol [cytosol] => 2 Fe2+ [extracellular space] + 2 H+ [extracellular space] + Ubiquinone [cytosol]. Quinon:iron(III) oxidoreductase, no gene assigned.
- FADH2 + 2 NAD+ + Ferredoxin (reduced form 4:2) <=> FAD + 2 NADH + Ferredoxin (oxidized form 4:2) in the cytosol. NAD:FAD oxidoreductase, encoded by WP_090552686.1 and WP_090552689.1.
- 3 H+ [cytosol] + NADH [cytosol] + Ubiquinone [cytosol] => NAD+ [cytosol] + 2 H+ [extracellular space] + Ubiquinol [cytosol]. NADH dehydrogenase, encoded by WP_090545548.1.